Butanoate metabolism in Chlorobium ferrooxidans DSM 13031
Subsystem of EMBL GEMs Chlorobium ferrooxidans DSM 13031, a genome-scale metabolic model of Chlorobium ferrooxidans DSM 13031. It holds 3 reactions and 2 genes.
The model file names no subsystems; reactions are grouped by the subsystem or pathway that their identifiers have in BiGG, VMH, KEGG or MetaCyc, so a group may be only a fragment of its pathway.

1. Acetoin dehydrogenase (ACTD), EC 1.1.1.303
   Nicotinamide adenine dinucleotide + R Acetoin -> H+ + Nicotinamide adenine dinucleotide - reduced + Diacetyl  (cytosol)
   Genes: WP_006366862.1

2. Acetoin dehydrogenase (ACTDa)
   Nicotinamide adenine dinucleotide phosphate + R Acetoin -> H+ + Nicotinamide adenine dinucleotide phosphate - reduced + Diacetyl  (cytosol)
   Genes: WP_006366862.1

3. HCO3 equilibration reaction (HCO3E), EC 4.2.1.1
   CO2 + H2O <-> H+ + Bicarbonate  (cytosol)
   Genes: WP_006365147.1 (can also be spontaneous)